AGORA2 Curtobacterium flaccumfaciens MEB126: Thiamine metabolism
Organism: Curtobacterium flaccumfaciens MEB126
7 reactions and 9 genes.

1. hydroxyethylthiazole kinase (HETZK), EC 2.7.1.50
   4-Methyl-5-(2-hydroxyethyl)-thiazole + ATP -> 4-Methyl-5-(2-phosphoethyl)-thiazole + ADP + H+  (cytosol)
   Genes: Curtobacterium_flaccumfaciens_MEB126__.RAST.CDS.2329

2. thiamine-phosphate diphosphorylase (TMPPP), EC 2.5.1.3
   2-Methyl-4-amino-5-hydroxymethylpyrimidine diphosphate + 4-Methyl-5-(2-phosphoethyl)-thiazole + H+ -> Diphosphate + Thiamin monophosphate  (cytosol)
   Genes: Curtobacterium_flaccumfaciens_MEB126__.RAST.CDS.2330

3. thiamine-phosphate kinase (TMPK), EC 2.7.4.16
   ATP + Thiamin monophosphate -> ADP + Thiamine diphosphate  (cytosol)
   Genes: Curtobacterium_flaccumfaciens_MEB126__.RAST.CDS.1489

4. hydroxymethylpyrimidine kinase (ATP) (HMPK1), EC 2.7.1.49
   4-Amino-5-hydroxymethyl-2-methylpyrimidine + ATP -> 4-Amino-2-methyl-5-phosphomethylpyrimidine + ADP + H+  (cytosol)
   Genes: Curtobacterium_flaccumfaciens_MEB126__.RAST.CDS.2331

5. phosphomethylpyrimidine kinase (PMPK), EC 2.7.4.7
   4-Amino-2-methyl-5-phosphomethylpyrimidine + ATP -> 2-Methyl-4-amino-5-hydroxymethylpyrimidine diphosphate + ADP  (cytosol)
   Genes: Curtobacterium_flaccumfaciens_MEB126__.RAST.CDS.2331

6. thiazole phosphate synthesis (THZPSN)
   ATP + L-cysteine + 1-deoxy-D-xylulose 5-phosphate + L-tyrosine -> 4-Hydroxy-benzyl alcohol + 4-Methyl-5-(2-phosphoethyl)-thiazole + L-alanine + AMP + CO2 + H2O + H+ + Diphosphate  (cytosol)
   Genes: unknown gene and (Curtobacterium_flaccumfaciens_MEB126__.RAST.CDS.3297 or Curtobacterium_flaccumfaciens_MEB126__.RAST.CDS.2109 or Curtobacterium_flaccumfaciens_MEB126__.RAST.CDS.1439 or Curtobacterium_flaccumfaciens_MEB126__.RAST.CDS.95) and unknown gene and Curtobacterium_flaccumfaciens_MEB126__.RAST.CDS.2569 and unknown genes

7. Thiamin Pyrophosphokinase (Ec 2.7.6.2) (TMDPK)
   ATP + Thiamin -> AMP + H+ + Thiamine diphosphate  (cytosol)

Genes: Curtobacterium_flaccumfaciens_MEB126__.RAST.CDS.2329, Curtobacterium_flaccumfaciens_MEB126__.RAST.CDS.2331, Curtobacterium_flaccumfaciens_MEB126__.RAST.CDS.3297, Curtobacterium_flaccumfaciens_MEB126__.RAST.CDS.2109, Curtobacterium_flaccumfaciens_MEB126__.RAST.CDS.1439, Curtobacterium_flaccumfaciens_MEB126__.RAST.CDS.95, Curtobacterium_flaccumfaciens_MEB126__.RAST.CDS.2569, Curtobacterium_flaccumfaciens_MEB126__.RAST.CDS.1489, Curtobacterium_flaccumfaciens_MEB126__.RAST.CDS.2330